A KEGG organism pathway
Organism: Auxenochlorella protothecoides (Eukaryotes > Plants > Green algae > Trebouxiophyceae)
Projected from a reference pathway through KEGG orthologs, so not all of it need apply to this organism.

## Reaction sequence 1
(1) Phytyl diphosphate + Homogentisate => 2-Methyl-6-phytylquinol. Phytyl diphosphate + Homogentisate <=> 2-Methyl-6-phytylquinol + Diphosphate + CO2 (R07500, EC 2.5.1.115). Catalysed by homogentisate phytyltransferase / homogentisate geranylgeranyltransferase: F751_6870.
(2) 2-Methyl-6-phytylquinol => 2,3-Dimethyl-5-phytylquinol. 2-Methyl-6-phytylquinol + S-Adenosyl-L-methionine <=> 2,3-Dimethyl-5-phytylquinol + S-Adenosyl-L-homocysteine (R07501, EC 2.1.1.295). Catalysed by MPBQ/MSBQ methyltransferase: F751_0698.
(3) 2,3-Dimethyl-5-phytylquinol <=> gamma-Tocopherol (R07502, EC 5.5.1.24). Catalysed by tocopherol cyclase: F751_1103.
(4) gamma-Tocopherol => alpha-Tocopherol. S-Adenosyl-L-methionine + gamma-Tocopherol <=> S-Adenosyl-L-homocysteine + alpha-Tocopherol (R07236, EC 2.1.1.95). Catalysed by tocopherol O-methyltransferase: F751_6137.
(5) From the product of step 1: 2-Methyl-6-phytylquinol <=> delta-Tocopherol (R07503, EC 5.5.1.24). Catalysed by tocopherol cyclase: F751_1103.
(6) delta-Tocopherol => beta-Tocopherol. delta-Tocopherol + S-Adenosyl-L-methionine <=> beta-Tocopherol + S-Adenosyl-L-homocysteine (R07504, EC 2.1.1.95). Catalysed by tocopherol O-methyltransferase: F751_6137.
(7) From the substrate of step 1: Geranylgeranyl diphosphate + Homogentisate => 6-Geranylgeranyl-2-methylbenzene-1,4-diol. Geranylgeranyl diphosphate + Homogentisate <=> Diphosphate + 6-Geranylgeranyl-2-methylbenzene-1,4-diol + CO2 (R10708, EC 2.5.1.116). Catalysed by homogentisate phytyltransferase / homogentisate geranylgeranyltransferase: F751_6870.
(8) 6-Geranylgeranyl-2-methylbenzene-1,4-diol => 6-Geranylgeranyl-2,3-dimethylbenzene-1,4-diol. S-Adenosyl-L-methionine + 6-Geranylgeranyl-2-methylbenzene-1,4-diol <=> S-Adenosyl-L-homocysteine + 6-Geranylgeranyl-2,3-dimethylbenzene-1,4-diol (R10710, EC 2.1.1.295). Catalysed by MPBQ/MSBQ methyltransferase: F751_0698.
(9) 6-Geranylgeranyl-2,3-dimethylbenzene-1,4-diol => gamma-Tocotrienol. gamma-Tocotrienol <=> 6-Geranylgeranyl-2,3-dimethylbenzene-1,4-diol (R10624, EC 5.5.1.24). Catalysed by tocopherol cyclase: F751_1103.
(10) gamma-Tocotrienol => alpha-Tocotrienol. S-Adenosyl-L-methionine + gamma-Tocotrienol <=> S-Adenosyl-L-homocysteine + alpha-Tocotrienol (R10491, EC 2.1.1.95). Catalysed by tocopherol O-methyltransferase: F751_6137.
(11) From the product of step 7: 6-Geranylgeranyl-2-methylbenzene-1,4-diol => delta-Tocotrienol. delta-Tocotrienol <=> 6-Geranylgeranyl-2-methylbenzene-1,4-diol (R10623, EC 5.5.1.24). Catalysed by tocopherol cyclase: F751_1103.
(12) delta-Tocotrienol => beta-Tocotrienol. S-Adenosyl-L-methionine + delta-Tocotrienol <=> S-Adenosyl-L-homocysteine + beta-Tocotrienol (R10492, EC 2.1.1.95). Catalysed by tocopherol O-methyltransferase: F751_6137.

## Reaction sequence 2 (genes listed for only part of it)
(1) Chorismate <=> Isochorismate (R01717, EC 5.4.4.2). Catalysed by isochorismate synthase / 2-succinyl-5-enolpyruvyl-6-hydroxy-3-cyclohexene-1-carboxylate synthase / 2-succinyl-6-hydroxy-2,4-cyclohexadiene-1-carboxylate synthase / o-succinylbenzoate synthase: F751_1303.
(2) Isochorismate => 2-Succinyl-5-enolpyruvyl-6-hydroxy-3-cyclohexene-1-carboxylate. Isochorismate + 2-Oxoglutarate <=> 2-Succinyl-5-enolpyruvyl-6-hydroxy-3-cyclohexene-1-carboxylate + CO2 (R08165, EC 2.2.1.9). Catalysed by isochorismate synthase / 2-succinyl-5-enolpyruvyl-6-hydroxy-3-cyclohexene-1-carboxylate synthase / 2-succinyl-6-hydroxy-2,4-cyclohexadiene-1-carboxylate synthase / o-succinylbenzoate synthase: F751_1303.
(3) 2-Succinyl-5-enolpyruvyl-6-hydroxy-3-cyclohexene-1-carboxylate => (1R,6R)-6-Hydroxy-2-succinylcyclohexa-2,4-diene-1-carboxylate. 2-Succinyl-5-enolpyruvyl-6-hydroxy-3-cyclohexene-1-carboxylate <=> (1R,6R)-6-Hydroxy-2-succinylcyclohexa-2,4-diene-1-carboxylate + Pyruvate (R08166, EC 4.2.99.20). Catalysed by isochorismate synthase / 2-succinyl-5-enolpyruvyl-6-hydroxy-3-cyclohexene-1-carboxylate synthase / 2-succinyl-6-hydroxy-2,4-cyclohexadiene-1-carboxylate synthase / o-succinylbenzoate synthase: F751_1303.
(4) (1R,6R)-6-Hydroxy-2-succinylcyclohexa-2,4-diene-1-carboxylate => 2-Succinylbenzoate. 2-Succinylbenzoate + H2O <=> (1R,6R)-6-Hydroxy-2-succinylcyclohexa-2,4-diene-1-carboxylate (R04031, EC 4.2.1.113). Catalysed by isochorismate synthase / 2-succinyl-5-enolpyruvyl-6-hydroxy-3-cyclohexene-1-carboxylate synthase / 2-succinyl-6-hydroxy-2,4-cyclohexadiene-1-carboxylate synthase / o-succinylbenzoate synthase: F751_1303.
(5) 2-Succinylbenzoate => 2-Succinylbenzoyl-CoA. ATP + 2-Succinylbenzoate + CoA <=> AMP + Diphosphate + 2-Succinylbenzoyl-CoA (R04030, EC 6.2.1.26). Catalysed by o-succinylbenzoate---CoA ligase: F751_1526.
(6) 2-Succinylbenzoyl-CoA <=> 1,4-Dihydroxy-2-naphthoyl-CoA. 2-Succinylbenzoyl-CoA <=> 1,4-Dihydroxy-2-naphthoyl-CoA + H2O (R07263, EC 4.1.3.36). Catalysed by naphthoate synthase: F751_1850.
(7) 1,4-Dihydroxy-2-naphthoyl-CoA => 1,4-Dihydroxy-2-naphthoate. Reaction R07262. No gene is listed for this step.
(8) 1,4-Dihydroxy-2-naphthoate => 2-Carboxy-1,4-naphthoquinone. Reaction R12254. No gene is listed for this step.
(9) 2-Carboxy-1,4-naphthoquinone + Phytyl diphosphate => 2-Phytyl-1,4-naphthoquinone. Phytyl diphosphate + 2-Carboxy-1,4-naphthoquinone <=> 2-Phytyl-1,4-naphthoquinone + Diphosphate + CO2 (R12255, EC 2.5.1.130). Catalysed by 2-carboxy-1,4-naphthoquinone phytyltransferase: F751_5387.
(10) 2-Phytyl-1,4-naphthoquinone => Demethylphylloquinol. 2-Phytyl-1,4-naphthoquinone + NADPH + H+ <=> Demethylphylloquinol + NADP+ (R11061, EC 1.6.5.12). Catalysed by demethylphylloquinone reductase: F751_3208.
(11) Demethylphylloquinol => Phylloquinol. Demethylphylloquinol + S-Adenosyl-L-methionine <=> Phylloquinol + S-Adenosyl-L-homocysteine (R04994, EC 2.1.1.329). Catalysed by demethylphylloquinol methyltransferase: F751_2917.

## Reaction sequence 3
(1) Homogentisate + all-trans-Nonaprenyl diphosphate => 2-Methyl-6-solanyl-1,4-benzoquinol. Homogentisate + all-trans-Nonaprenyl diphosphate <=> 2-Methyl-6-solanyl-1,4-benzoquinol + Diphosphate + CO2 (R08782, EC 2.5.1.117). Catalysed by homogentisate solanesyltransferase: F751_1997.
(2) 2-Methyl-6-solanyl-1,4-benzoquinol => Plastoquinol-9. S-Adenosyl-L-methionine + 2-Methyl-6-solanyl-1,4-benzoquinol <=> S-Adenosyl-L-homocysteine + Plastoquinol-9 (R10709, EC 2.1.1.295). Catalysed by MPBQ/MSBQ methyltransferase: F751_0698.

## Further reactions
  4-Hydroxybenzoate + all-trans-Polyprenyl diphosphate => 4-Hydroxy-3-polyprenylbenzoate. all-trans-Polyprenyl diphosphate + 4-Hydroxybenzoate <=> 4-Hydroxy-3-polyprenylbenzoate + Diphosphate (R05000, EC 2.5.1.39). Catalysed by 4-hydroxybenzoate polyprenyltransferase: F751_6590.
  2-Methoxy-6-all-trans-polyprenyl-1,4-benzoquinol => 5-Methoxy-2-methyl-3-(all-trans-polyprenyl)benzene-1,4-diol. S-Adenosyl-L-methionine + 2-Methoxy-6-all-trans-polyprenyl-1,4-benzoquinol <=> S-Adenosyl-L-homocysteine + 5-Methoxy-2-methyl-3-(all-trans-polyprenyl)benzene-1,4-diol (R09737, EC 2.1.1.201). Catalysed by 2-methoxy-6-polyprenyl-1,4-benzoquinol methylase: F751_0320.
  3-(4-Hydroxyphenyl)pyruvate => Homogentisate. 3-(4-Hydroxyphenyl)pyruvate + Oxygen <=> Homogentisate + CO2 (R02521, EC 1.13.11.27). Catalysed by 4-hydroxyphenylpyruvate dioxygenase: F751_6582.
  2-Polyprenyl-6-methoxy-1,4-benzoquinone + S-Adenosyl-L-methionine <=> 2-Polyprenyl-3-methyl-6-methoxy-1,4-benzoquinone + S-Adenosyl-L-homocysteine (R08774). Catalysed by 2-methoxy-6-polyprenyl-1,4-benzoquinol methylase: F751_0320.

## Compounds on the reference map, across all species
L-Tyrosine; 4-Hydroxybenzoate; p-Coumaroyl-CoA; Chorismate; Geranyl diphosphate; Geranylgeranyl diphosphate; Ubiquinol; Ubiquinone; trans-Cinnamate; Homogentisate; 4-Coumarate; Menaquinone; Isochorismate; 3-(4-Hydroxyphenyl)pyruvate; Phylloquinone; alpha-Tocopherol; gamma-Tocopherol; 2-Succinylbenzoate; 4-Hydroxybenzoyl-CoA; 2-Succinylbenzoyl-CoA; Phylloquinol; 1,4-Dihydroxy-2-naphthoate; (R)-3-(4-Hydroxyphenyl)lactate; 4-(beta-D-Glucosyloxy)benzoate; all-trans-Nonaprenyl diphosphate; Phytyl diphosphate; 2-Polyprenylphenol; (1R,6R)-6-Hydroxy-2-succinylcyclohexa-2,4-diene-1-carboxylate; Menaquinol; all-trans-Polyprenyl diphosphate; 4-Hydroxy-3-polyprenylbenzoate; Vitamin K1 epoxide; Spirodilactone; Geranylhydroquinone; 2-Phytyl-1,4-naphthoquinone; delta-Tocopherol; beta-Tocopherol; alpha-Tocotrienol; beta-Tocotrienol; gamma-Tocotrienol; delta-Tocotrienol; 1,4-Dihydroxy-2-naphthoyl-CoA; 2-Methyl-6-phytylquinol; 2,3-Dimethyl-5-phytylquinol; 2-Succinyl-5-enolpyruvyl-6-hydroxy-3-cyclohexene-1-carboxylate; Plastoquinol-9; Futalosine; Dehypoxanthine futalosine; Cyclic dehypoxanthine futalosine; 1,4-Dihydroxy-6-naphthoate; Shikonin; 2-Polyprenyl-6-hydroxyphenol; 2-Polyprenyl-6-methoxyphenol; 3,4-Dihydroxy-5-polyprenylbenzoate; 3-Methoxy-4-hydroxy-5-polyprenylbenzoate; 2-Polyprenyl-3-methyl-6-methoxy-1,4-benzoquinone; 2-Polyprenyl-3-methyl-5-hydroxy-6-methoxy-1,4-benzoquinone; 2-Methyl-6-solanyl-1,4-benzoquinol; Geranyl-hydroxybenzoate; 3''-Hydroxy-geranylhydroquinone; Deoxyshikonin; Dihydroechinofuran; Dihydroshikonofuran; Demethylmenaquinol; 2-Methoxy-6-all-trans-polyprenyl-1,4-benzoquinol; 5-Methoxy-2-methyl-3-(all-trans-polyprenyl)benzene-1,4-diol; 2,3-Epoxymenaquinone; 6-Geranylgeranyl-2-methylbenzene-1,4-diol; 6-Geranylgeranyl-2,3-dimethylbenzene-1,4-diol; 3-[(1-Carboxyvinyl)oxy]benzoate; 6-Amino-6-deoxyfutalosine; Demethylphylloquinol; 3-Demethylubiquinol; 2-Carboxy-1,4-naphthoquinone

This pathway is Ubiquinone and other terpenoid-quinone biosynthesis - Auxenochlorella protothecoides.
KEGG pathway apro00130
Class: Metabolism > Metabolism of cofactors and vitamins

Ubiquinone (UQ), also called coenzyme Q, and plastoquinone (PQ) are electron carriers in oxidative phosphorylation and photosynthesis, respectively. The quinoid nucleus of ubiquinone is derived from the shikimate pathway; 4-hydroxybenzoate is directly formed from chorismate in bacteria, while it can be formed from either chorismate or tyrosine in yeast. The following biosynthesis of terpenoid moiety involves reactions of prenylation, decarboxylation, and three hydroxylations alternating with three methylations. The order of these reactions are somewhat different between bacteria and yeast. Phylloquinone (vitamin K1), menaquinone (vitamin K2), and tocopherol (vitamin E) are fat-soluble vitamins. Phylloquinone is a compound present in all photosynthetic plants serving as a cofactor for photosystem I-mediated electron transport. Menaquinone is an obligatory component of the electron-transfer pathway in bacteria.

## Modules complete in this genome
  Tocopherol/tocotorienol biosynthesis, homogentisate + phytyl/geranylgeranyl-PP => tocopherol/tocotorienol (M00112)

## Related pathways
  Oxidative phosphorylation; Phenylalanine, tyrosine and tryptophan biosynthesis; Terpenoid backbone biosynthesis
